Glycolysis in Micrococcus flavus

Class: Carbohydrate degradation. Proteins placed by automatic annotation (unreviewed entries).

Sub-pathway: D-glyceraldehyde 3-phosphate and glycerone phosphate from D-glucose
Step 2 of 4: glucose-6-phosphate isomerase (EC 5.3.1.9). Genes: pgi (BJ976_001054, A0A4Y8X3C6)
  alpha-D-glucose 6-phosphate = beta-D-fructose 6-phosphate [RHEA:11816]
Step 3 of 4: 6-phosphofructokinase (EC 2.7.1.11). Genes: pfkA (BJ976_000479, A0A4Y8X2W5)
  beta-D-fructose 6-phosphate + ATP = beta-D-fructose 1,6-bisphosphate + ADP + H(+) [RHEA:16109]
Step 4 of 4: fructose-bisphosphate aldolase (EC 4.1.2.13). Genes: BJ976_001989 (A0A4Y8X0V6)
  beta-D-fructose 1,6-bisphosphate = D-glyceraldehyde 3-phosphate + dihydroxyacetone phosphate [RHEA:14729]

Sub-pathway: D-glyceraldehyde 3-phosphate from glycerone phosphate
Step 1 of 1: triose-phosphate isomerase (EC 5.3.1.1). Genes: tpiA (BJ976_001058, A0A4Y8X5U9)
  D-glyceraldehyde 3-phosphate = dihydroxyacetone phosphate [RHEA:18585]

Sub-pathway: pyruvate from D-glyceraldehyde 3-phosphate
Step 2 of 5: phosphoglycerate kinase (EC 2.7.2.3). Genes: pgk (BJ976_001059, A0A4Y8X3C1)
  (2R)-3-phosphoglycerate + ATP = (2R)-3-phospho-glyceroyl phosphate + ADP [RHEA:14801]
Step 3 of 5: phosphoglycerate mutase (2,3-diphosphoglycerate-dependent) (EC 5.4.2.11); phosphoglycerate mutase (2,3-diphosphoglycerate-independent) (EC 5.4.2.12). Genes: gpmA (BJ976_001808, A0A4Y8X0I0)
  (2R)-2-phosphoglycerate = (2R)-3-phosphoglycerate [RHEA:15901]
Step 4 of 5: phosphopyruvate hydratase (EC 4.2.1.11). Genes: eno (BJ976_001695, A0A4Y8WUK9)
  (2R)-2-phosphoglycerate = phosphoenolpyruvate + H2O [RHEA:10164]
Step 5 of 5: pyruvate kinase (EC 2.7.1.40). Genes: BJ976_001096 (A0A4Y8X4C1)
  pyruvate + ATP = phosphoenolpyruvate + ADP + H(+) [RHEA:18157]

Not placed at a step:
Other members. Genes: BJ976_000687 (A0A4Y8X446)
